A KEGG organism pathway
Organism: Saccharolobus shibatae (Prokaryotes > Archaea > Thermoproteota > Saccharolobus)
Projected from a reference pathway through KEGG orthologs, so not all of it need apply to this organism.

[Genes]
- J5U23_02436: DNA polymerase sliding clamp protein PCNA [K04802]
- J5U23_03030: DNA polymerase sliding clamp protein PCNA [K04802]
- J5U23_03038: DNA polymerase sliding clamp
- J5U23_00068: DNA ligase (ATP, ADP or GTP) [K10747; EC 6.5.1.1, 6.5.1.6, 6.5.1.7]

Name of this pathway: Mismatch repair - Saccharolobus shibatae
KEGG pathway sshi03430
Class: Genetic Information Processing > Replication and repair
